Pathway: Inositol phosphate metabolism - Cellulomonas wangsupingiae
KEGG pathway cwn00562
Organism: Cellulomonas wangsupingiae (Prokaryotes > Bacteria > Actinomycetota > Cellulomonas)
Projected from a reference pathway through KEGG orthologs, so not all of it need apply to this organism.
Class: Metabolism > Carbohydrate metabolism

## Reactions
1D-myo-Inositol 3-phosphate => myo-Inositol. 1D-myo-Inositol 3-phosphate + H2O <=> myo-Inositol + Orthophosphate (R01187, EC 3.1.3.25). Catalysed by myo-inositol-1(or 4)-monophosphatase: NP075_08745, NP075_08805.
Inositol 1-phosphate => myo-Inositol. Inositol 1-phosphate + H2O <=> myo-Inositol + Orthophosphate (R01185, EC 3.1.3.25). Catalysed by myo-inositol-1(or 4)-monophosphatase: NP075_08745, NP075_08805.
Glycerone phosphate => D-Glyceraldehyde 3-phosphate. D-Glyceraldehyde 3-phosphate <=> Glycerone phosphate (R01015, EC 5.3.1.1). Catalysed by triosephosphate isomerase (TIM): tpiA (NP075_10160).
1D-myo-Inositol 3-phosphate => 1-Phosphatidyl-1D-myo-inositol 3-phosphate. 1D-myo-Inositol 3-phosphate + CDP-diacylglycerol <=> 1-Phosphatidyl-1D-myo-inositol 3-phosphate + CMP (R13328, EC 2.7.8.-). Catalysed by phosphatidylinositol phosphate synthase: NP075_09330.
myo-Inositol 4-phosphate => myo-Inositol. myo-Inositol 4-phosphate + H2O <=> myo-Inositol + Orthophosphate (R01186, EC 3.1.3.25). Catalysed by myo-inositol-1(or 4)-monophosphatase: NP075_08745, NP075_08805.
D-Glucose 6-phosphate <=> 1D-myo-Inositol 3-phosphate (R07324, EC 5.5.1.4). Catalysed by myo-inositol-1-phosphate synthase: NP075_08695, NP075_18890.
